# Vesicle trafficking > exocytic trafficking > exocytosis regulation > Exocyst-associated SCD complex > component SCD1

Organism: Populus trichocarpa
Source: MapMan bin assignment (PLAZA 5.0)

Genes assigned to this bin (2):
- LOC7487096 (DENN domain and WD repeat-containing protein SCD1)
- LOC7453856 (DENN domain and WD repeat-containing protein SCD1)

Identifier: 22.5.2.1.1
Parent bin: Vesicle trafficking > exocytic trafficking > exocytosis regulation > Exocyst-associated SCD complex
